UDP-alpha-D-glucuronate biosynthesis in Elizabethkingia argenteiflava

Class: Nucleotide-sugar biosynthesis. Proteins placed by automatic annotation (unreviewed entries).

Sub-pathway: UDP-alpha-D-glucuronate from UDP-alpha-D-glucose
Step 1 of 1: UDP-glucose 6-dehydrogenase (EC 1.1.1.22). Genes: GNY06_11815 (A0A845PWL8)
  UDP-alpha-D-glucose + 2 NAD(+) + H2O = UDP-alpha-D-glucuronate + 2 NADH + 3 H(+) [RHEA:23596]
